NAD(+) biosynthesis in candidate division MSBL1 archaeon SCGC-AAA385D11

Class: Cofactor biosynthesis. Proteins placed by automatic annotation (unreviewed entries).

Sub-pathway: iminoaspartate from L-aspartate (dehydrogenase route)
Step 1 of 1: aspartate dehydrogenase (EC 1.4.1.21). Genes: nadX (AKJ58_01450, A0A133VNE2)
  L-aspartate + NADP(+) + H2O = oxaloacetate + NH4(+) + NADPH + H(+) [RHEA:11784]
  L-aspartate + NAD(+) + H2O = oxaloacetate + NH4(+) + NADH + H(+) [RHEA:11788]
